Organism: Homo sapiens

Components:
CNTN5 (Contactin-5, UniProt O94779)
ALDH1A2 (Retinal dehydrogenase 2, UniProt O94788)
CA4 (Carbonic anhydrase 4, UniProt P22748)
OR3A1 (Olfactory receptor 3A1, UniProt P47881)
USP53 (Ubiquitin carboxyl-terminal hydrolase 53, UniProt Q70EK8)
ANKRD33 (Photoreceptor ankyrin repeat protein, UniProt Q7Z3H0)

hu.MAP: huMAP3_11492.1
Evidence: machine learning method evidence used in automatic assertion (ECO:0008004)

Complex: Predicted complex ALDH1A2-ANKRD33-CA4-CNTN5 and others
Complex Portal accession: CPX-18486